Complex: Predicted complex AGGF1-RBM10
Organism: Homo sapiens
Complex Portal accession: CPX-18618

Components:
- RBM10 (RNA-binding protein 10, UniProt P98175)
- AGGF1 (Angiogenic factor with G patch and FHA domains 1, UniProt Q8N302)

hu.MAP: huMAP3_01885.1
Evidence: machine learning method evidence used in automatic assertion (ECO:0008004)